A KEGG organism pathway
Organism: Chryseomicrobium aureum WGS1526
Derived from the reference map by orthology, which does not show that the pathway is active here.
Only part of this genome's gene assignments is listed here.

## Genes
atpA (ACF3OH_11065): F-type H+/Na+-transporting ATPase subunit alpha [K02111; EC 7.1.2.2, 7.2.2.1]
ctaF (ACF3OH_05255): cytochrome c oxidase subunit IV [K02277; EC 7.1.1.9]

Name of this pathway: Oxidative phosphorylation - Chryseomicrobium aureum WGS1526
KEGG pathway cauu00190
Class: Metabolism > Energy metabolism

## Modules complete in this genome
Cytochrome c oxidase, prokaryotes (M00155)
F-type ATPase, prokaryotes and chloroplasts (M00157)
